Organism: Petropleomorpha daqingensis. Proteins placed by automatic annotation (unreviewed entries).

Member: UDP-glucose 4-epimerase (EC 5.1.3.2). Genes: GGQ55_000984 (A0A853CCE5), GGQ55_004565 (A0A853CL40)
  UDP-alpha-D-glucose = UDP-alpha-D-galactose [RHEA:22168]
Other members. Genes: GGQ55_000621 (A0A853CDX8)

Pathway: galactose metabolism (carbohydrate metabolism) in Petropleomorpha daqingensis.
